A KEGG organism pathway
Organism: Edaphobacter albus (Prokaryotes > Bacteria > Acidobacteriota > Edaphobacter)
Derived from the reference map by orthology, which does not show that the pathway is active here.

Reactions:
* Cyclohexane-1-carboxylate => trans-4-Hydroxycyclohexanecarboxylate. Cyclohexane-1-carboxylate + 2 Reduced ferredoxin + Oxygen + 2 H+ <=> trans-4-Hydroxycyclohexanecarboxylate + 2 Oxidized ferredoxin + H2O (R13327, EC 1.14.15.40). Catalysed by ferredoxin, 2Fe-2S: H7846_17355.
* Catechol => 2-Hydroxymuconate semialdehyde. Catechol + Oxygen <=> 2-Hydroxymuconate semialdehyde (R00816, EC 1.13.11.2). Catalysed by catechol 2,3-dioxygenase: H7846_06240.
* 2-Hydroxymuconate <=> gamma-Oxalocrotonate (R03966, EC 5.3.2.6). Catalysed by 4-oxalocrotonate tautomerase: H7846_00805.
* 3-Oxoadipyl-CoA => Succinyl-CoA + Acetyl-CoA. Succinyl-CoA + Acetyl-CoA <=> CoA + 3-Oxoadipyl-CoA (R00829, EC 2.3.1.16). Catalysed by acetyl-CoA acyltransferase: H7846_08340.
* 3-Hydroxypimeloyl-CoA => 3-Oxopimeloyl-CoA. 3-Hydroxypimeloyl-CoA + NAD+ <=> 3-Oxopimeloyl-CoA + NADH + H+ (R05305, EC 1.1.1.35). Catalysed by 3-hydroxyacyl-CoA dehydrogenase: H7846_08335.
* 3-Oxopimeloyl-CoA => Glutaryl-CoA. 3-Oxopimeloyl-CoA + CoA <=> Glutaryl-CoA + Acetyl-CoA (R05586, EC 2.3.1.16). Catalysed by acetyl-CoA acyltransferase: H7846_08340.
* (S)-3-Hydroxybutanoyl-CoA => Acetoacetyl-CoA. (S)-3-Hydroxybutanoyl-CoA + NADP+ <=> Acetoacetyl-CoA + NADPH + H+ (R01976, EC 1.1.1.157). Catalysed by 3-hydroxybutyryl-CoA dehydrogenase: H7846_04490, H7846_12410.
* Acetoacetyl-CoA => Acetyl-CoA. 2 Acetyl-CoA <=> CoA + Acetoacetyl-CoA (R00238, EC 2.3.1.16, 2.3.1.9). Catalysed by acetyl-CoA C-acetyltransferase: H7846_04910; acetyl-CoA acyltransferase: H7846_08340.
* 3-Sulfocatechol => 2-Hydroxymuconate. 3-Sulfocatechol + Oxygen + H2O <=> 2-Hydroxymuconate + Sulfite (R07795, EC 1.13.11.2). Catalysed by catechol 2,3-dioxygenase: H7846_06240.

Name of this pathway: Benzoate degradation - Edaphobacter albus
KEGG pathway edg00362
Class: Metabolism > Xenobiotics biodegradation and metabolism
